One subsystem of AGORA2 Bacteroides uniformis ERR2221138, a genome-scale metabolic model of Bacteroides uniformis ERR2221138, version 2.01: 15 reactions and 22 genes.

reaction | equation | compartment | EC | gene rule | PMID
D-Fructose 1-Phosphate D-Glyceraldehyde-3-Phosphate-Lyase | D-Fructose 1-phosphate ⇌ Dihydroxyacetone phosphate + D-Glyceraldehyde | cytosol | 4.1.2.13 | ERR2221138.contigs.RAST.CDS.1197 | -
Rhamnulose-1-phosphate aldolase | L-Rhamnulose 1-phosphate ⇌ Dihydroxyacetone phosphate + (S)-lactaldehyde | cytosol | 4.1.2.19 | ERR2221138.contigs.RAST.CDS.2078 | -
L-fucose isomerase | L-fucose ⇌ L-fuculose | cytosol | 5.3.1.25 | ERR2221138.contigs.RAST.CDS.2657 | -
Hexokinase (D-Mannose:ATP) | ATP + D-Mannose → ADP + H+ + D-Mannose 6-phosphate | cytosol | 2.7.1.1, 2.7.1.7 | - | -
Mannose-6-Phosphate Isomerase | D-Mannose 6-phosphate ⇌ D-Fructose 6-phosphate | cytosol | 5.3.1.8 | ERR2221138.contigs.RAST.CDS.1311 or ERR2221138.contigs.RAST.CDS.1051 | -
Phosphomannomutase | D-Mannose 1-phosphate ⇌ D-Mannose 6-phosphate | cytosol | 5.4.2.8 | ERR2221138.contigs.RAST.CDS.3339 | -
Mannose-1-Phosphate Guanylyltransferase (GDP) | GDP + H+ + D-Mannose 1-phosphate → GDP-alpha-D-mannose(2-) + phosphate | cytosol | 2.7.7.22 | ERR2221138.contigs.RAST.CDS.204 or ERR2221138.contigs.RAST.CDS.2403 | -
GDP-D-Mannose Dehydratase | GDP-alpha-D-mannose(2-) → GDP-4-dehydro-6-deoxy-alpha-D-mannose(2-) + H2O | cytosol | 4.2.1.47 | ERR2221138.contigs.RAST.CDS.1507 or ERR2221138.contigs.RAST.CDS.1556 | -
GDP-L-Fucose Synthase | GDP-4-dehydro-6-deoxy-alpha-D-mannose(2-) + H+ + NADPH → GDP-L-fucose(2-) + NADP+ | cytosol | 1.1.1.271 | ERR2221138.contigs.RAST.CDS.1508 or ERR2221138.contigs.RAST.CDS.1554 | -
Alpha-galactosidase (EC 3.2.1.22) | H2O + mannotriose (beta-1,4) ⇌ D-Galactose + Melibiose | cytosol | 3.2.1.22 | ERR2221138.contigs.RAST.CDS.4074 or ERR2221138.contigs.RAST.CDS.1070 or ERR2221138.contigs.RAST.CDS.1480 or ERR2221138.contigs.RAST.CDS.3269 or ERR2221138.contigs.RAST.CDS.4073 | -
D-psicose 3-epimerase | D-Psicose ⇌ D-Fructose | cytosol | - | - | -
Hexokinase (D-Fructose:ATP) | ATP + D-Fructose → ADP + D-Fructose 6-phosphate + H+ | cytosol | 2.7.1.1, 2.7.1.4 | ERR2221138.contigs.RAST.CDS.790 or ERR2221138.contigs.RAST.CDS.2554 | -
xylose isomerase | D-glucose ⇌ D-Fructose | cytosol | 5.3.1.5 | ERR2221138.contigs.RAST.CDS.3019 | -
L-rhamnose isomerase | L-Rhamnose ⇌ L-Rhamnulose | cytosol | 5.3.1.14 | ERR2221138.contigs.RAST.CDS.2080 | -
rhamnulokinase | ATP + L-Rhamnulose → ADP + H+ + L-Rhamnulose 1-phosphate | cytosol | 2.7.1.5 | ERR2221138.contigs.RAST.CDS.2081 | -

Subsystem: Fructose and mannose metabolism